One subsystem of EMBL GEMs Halothermothrix orenii H 168 H 168 DSM 9562, a genome-scale metabolic model of Halothermothrix orenii H 168 H 168 DSM 9562: 81 reactions and 48 genes.
The model file names no subsystems; reactions are grouped by the subsystem or pathway that their identifiers have in BiGG, VMH, KEGG or MetaCyc, so a group may be only a fragment of its pathway.

1. 4-aminobenzoate synthase, EC 4.1.3.38
   4-amino-4-deoxychorismate → 4-Aminobenzoate + H+ + Pyruvate  (cytosol)
   Genes: WP_050748598.1

2. Dihydropteroate synthase, EC 2.5.1.15
   4-Aminobenzoate + 6-hydroxymethyl-dihydropterin pyrophosphate → Dihydropteroate + Diphosphate  (cytosol)

3. Dihydrofolate synthase, EC 6.3.2.17
   ATP + Dihydropteroate + L-Glutamate → ADP + 7,8-Dihydrofolate + H+ + Phosphate  (cytosol)
   Genes: WP_012636369.1

4. Dihydrofolate reductase, EC 1.5.1.3
   7,8-Dihydrofolate + H+ + Nicotinamide adenine dinucleotide phosphate - reduced ⇌ Nicotinamide adenine dinucleotide phosphate + 5,6,7,8-Tetrahydrofolate  (cytosol)

5. 1-deoxy-D-xylulose 5-phosphate synthase, EC 2.2.1.7
   Glyceraldehyde 3-phosphate + H+ + Pyruvate → CO2 + 1-deoxy-D-xylulose 5-phosphate  (cytosol)
   Genes: WP_012635598.1

6. 1-deoxy-D-xylulose reductoisomerase, EC 1.1.1.267
   1-deoxy-D-xylulose 5-phosphate + H+ + Nicotinamide adenine dinucleotide phosphate - reduced → 2-C-methyl-D-erythritol 4-phosphate + Nicotinamide adenine dinucleotide phosphate  (cytosol)
   Genes: WP_012635718.1

7. 2-C-methyl-D-erythritol 4-phosphate cytidylyltransferase, EC 2.7.7.60
   2-C-methyl-D-erythritol 4-phosphate + CTP + H+ → 4-(cytidine 5'-diphospho)-2-C-methyl-D-erythritol + Diphosphate  (cytosol)
   Genes: WP_012635052.1

8. 4-(cytidine 5'-diphospho)-2-C-methyl-D-erythritol kinase, EC 2.7.1.148
   4-(cytidine 5'-diphospho)-2-C-methyl-D-erythritol + ATP → 2-phospho-4-(cytidine 5'-diphospho)-2-C-methyl-D-erythritol + ADP + H+  (cytosol)
   Genes: WP_015923850.1

9. 2-C-methyl-D-erythritol 2,4-cyclodiphosphate synthase, EC 4.6.1.12
   2-phospho-4-(cytidine 5'-diphospho)-2-C-methyl-D-erythritol → 2-C-methyl-D-erythritol 2,4-cyclodiphosphate + CMP  (cytosol)
   Genes: WP_012635053.1

10. 2C-methyl-D-erythritol 2,4 cyclodiphosphate dehydratase
   2-C-methyl-D-erythritol 2,4-cyclodiphosphate + Nicotinamide adenine dinucleotide - reduced → 1-hydroxy-2-methyl-2-(E)-butenyl 4-diphosphate + H2O + Nicotinamide adenine dinucleotide  (cytosol)
   Genes: WP_012635721.1

11. 1-hydroxy-2-methyl-2-(E)-butenyl 4-diphosphate reductase (dmpp), EC 1.17.1.2
   H+ + 1-hydroxy-2-methyl-2-(E)-butenyl 4-diphosphate + Nicotinamide adenine dinucleotide - reduced → Dimethylallyl diphosphate + H2O + Nicotinamide adenine dinucleotide  (cytosol)
   Genes: WP_050748605.1

12. Dimethylallyltranstransferase, EC 2.5.1.1
   Dimethylallyl diphosphate + Isopentenyl diphosphate → Geranyl diphosphate + Diphosphate  (cytosol)
   Genes: WP_012635596.1

13. Geranyltranstransferase, EC 2.5.1.10
   Geranyl diphosphate + Isopentenyl diphosphate → Farnesyl diphosphate + Diphosphate  (cytosol)
   Genes: WP_012635596.1

14. Octaprenyl pyrophosphate synthase, EC 2.5.1.90
   Farnesyl diphosphate + 5 Isopentenyl diphosphate → All-trans-Octaprenyl diphosphate + 5 Diphosphate  (cytosol)

15. 1,4-dihydroxy-2-naphthoate octaprenyltransferase, EC 2.5.1.74
   1,4-Dihydroxy-2-naphthoate + H+ + All-trans-Octaprenyl diphosphate → 2-Demethylmenaquinol 8 + CO2 + Diphosphate  (cytosol)
   Genes: WP_083763002.1 or (WP_012636412.1 and WP_012636413.1)

16. S-adenosylmethione:2-demthylmenaquinole methyltransferase (menaquinone 8), EC 2.1.1.163
   2-Demethylmenaquinol 8 + S-Adenosyl-L-methionine → S-Adenosyl-L-homocysteine + H+ + Menaquinol 8  (cytosol)
   Genes: WP_012636135.1

17. Undecaprenyl diphosphate synthase, EC 2.5.1, 2.5.1.31, 2.5.1.
   Farnesyl diphosphate + 8 Isopentenyl diphosphate → 8 Diphosphate + Undecaprenyl diphosphate  (cytosol)
   Genes: WP_012635715.1 or WP_012636380.1

18. 1-hydroxy-2-methyl-2-(E)-butenyl 4-diphosphate reductase (ipdp), EC 1.17.1.2
   H+ + 1-hydroxy-2-methyl-2-(E)-butenyl 4-diphosphate + Nicotinamide adenine dinucleotide - reduced → H2O + Isopentenyl diphosphate + Nicotinamide adenine dinucleotide  (cytosol)
   Genes: WP_050748605.1

19. Pyridoxine 5'-phosphate synthase
   1-deoxy-D-xylulose 5-phosphate + Nicotinamide adenine dinucleotide + O-Phospho-4-hydroxy-L-threonine → CO2 + H+ + 2 H2O + Nicotinamide adenine dinucleotide - reduced + Pyridoxine 5'-phosphate + Phosphate  (cytosol)

20. Pyridoxine 5'-phosphate oxidase, EC 1.4.3.5
   O2 + Pyridoxine 5'-phosphate → Hydrogen peroxide + Pyridoxal 5'-phosphate  (cytosol)
   Genes: WP_012635127.1

21. Alanine transaminase
   L-Alanine + Pyridoxal 5'-phosphate → Pyridoxamine 5'-phosphate + Pyruvate  (cytosol)

22. Pyridoxamine 5'-phosphate oxidase, EC 1.4.3.5
   H2O + O2 + Pyridoxamine 5'-phosphate → Hydrogen peroxide + Ammonium + Pyridoxal 5'-phosphate  (cytosol)
   Genes: WP_012635127.1

23. Thiazole phosphate synthesis
   ATP + L-Cysteine + 1-deoxy-D-xylulose 5-phosphate + L-Tyrosine → 4-Methyl-5-(2-phosphoethyl)-thiazole + L-Alanine + AMP + CO2 + H+ + H2O + Diphosphate + 4-Hydroxy-benzyl alcohol  (cytosol)
   Genes: WP_015923648.1

24. Thiamine-phosphate diphosphorylase, EC 2.5.1.3
   2-Methyl-4-amino-5-hydroxymethylpyrimidine diphosphate + 4-Methyl-5-(2-phosphoethyl)-thiazole + H+ → Diphosphate + Thiamin monophosphate  (cytosol)

25. Thiamine-phosphate kinase, EC 2.7.4.16
   ATP + Thiamin monophosphate → ADP + Thiamine diphosphate  (cytosol)
   Genes: WP_015923841.1

26. 4-amino-2-methyl-5-phosphomethylpyrimidine synthetase
   5-amino-1-(5-phospho-D-ribosyl)imidazole + H2O + Nicotinamide adenine dinucleotide → 4-Amino-2-methyl-5-phosphomethylpyrimidine + 2 Formate + 3 H+ + Nicotinamide adenine dinucleotide - reduced  (cytosol)

27. Phosphomethylpyrimidine kinase, EC 2.7.4.7
   4-Amino-2-methyl-5-phosphomethylpyrimidine + ATP → 2-Methyl-4-amino-5-hydroxymethylpyrimidine diphosphate + ADP  (cytosol)
   Genes: WP_012635357.1

28. L-aspartate oxidase
   L-Aspartate + Ubiquinone-8 → H+ + Iminoaspartate + Ubiquinol-8  (cytosol)
   Genes: WP_012635023.1

29. Quinolinate synthase, EC 2.5.1.72
   Dihydroxyacetone phosphate + Iminoaspartate → 2 H2O + Phosphate + Quinolinate  (cytosol)
   Genes: WP_012635022.1

30. Nicotinate-nucleotide diphosphorylase (carboxylating), EC 2.4.2.19
   2 H+ + 5-Phospho-alpha-D-ribose 1-diphosphate + Quinolinate → CO2 + Nicotinate D-ribonucleotide + Diphosphate  (cytosol)
   Genes: WP_012635024.1

31. L-aspartate oxidase
   L-Aspartate + Menaquinone 8 → H+ + Iminoaspartate + Menaquinol 8  (cytosol)
   Genes: WP_012635023.1

32. L-aspartate oxidase, EC 1.5.99
   L-Aspartate + Fumarate → H+ + Iminoaspartate + Succinate  (cytosol)
   Genes: WP_012635023.1

33. L-aspartate oxidase, EC 1.4.3.16
   L-Aspartate + O2 → H+ + Hydrogen peroxide + Iminoaspartate  (cytosol)
   Genes: WP_012635023.1

34. Biotin synthase, EC 2.8.1.6
   Dethiobiotin + 2 Sulfur ⇌ Biotin + Hydrogen sulfide  (cytosol)
   Genes: WP_015923632.1

35. 3,4-Dihydroxy-2-butanone-4-phosphate synthase, EC 4.1.99.12
   D-Ribulose 5-phosphate → 3,4-dihydroxy-2-butanone 4-phosphate + Formate + H+  (cytosol)
   Genes: WP_012635942.1

36. Riboflavin synthase, EC 2.5.1.78
   4-(1-D-Ribitylamino)-5-aminouracil + 3,4-dihydroxy-2-butanone 4-phosphate → 6,7-Dimethyl-8-(1-D-ribityl)lumazine + 2 H2O + Phosphate  (cytosol)
   Genes: WP_012635943.1

37. Riboflavin synthase, EC 2.5.1.9
   2 6,7-Dimethyl-8-(1-D-ribityl)lumazine → 4-(1-D-Ribitylamino)-5-aminouracil + Riboflavin  (cytosol)

38. Riboflavin kinase, EC 2.7.1.26
   ATP + Riboflavin → ADP + FMN + H+  (cytosol)
   Genes: WP_083762933.1

39. FMN adenylyltransferase, EC 2.7.7.2
   ATP + FMN + H+ → Flavin adenine dinucleotide oxidized + Diphosphate  (cytosol)
   Genes: WP_083762933.1

40. Erythrose 4-phosphate dehydrogenase, EC 1.2.1.72
   D-Erythrose 4-phosphate + H2O + Nicotinamide adenine dinucleotide ⇌ 4-Phospho-D-erythronate + 2 H+ + Nicotinamide adenine dinucleotide - reduced  (cytosol)

41. Erythronate 4-phosphate (4per) dehydrogenase, EC 1.1.1.290
   4-Phospho-D-erythronate + Nicotinamide adenine dinucleotide ⇌ H+ + Nicotinamide adenine dinucleotide - reduced + 2-Oxo-3-hydroxy-4-phosphobutanoate  (cytosol)
   Genes: WP_012636091.1

42. O-Phospho-4-hydroxy-L-threonine:2-oxoglutarate aminotransferase, EC 2.6.1.52
   L-Glutamate + 2-Oxo-3-hydroxy-4-phosphobutanoate ⇌ 2-Oxoglutarate + O-Phospho-4-hydroxy-L-threonine  (cytosol)

43. GDP diphosphokinase, EC 2.7.6.5
   ATP + GDP → AMP + H+ + Guanosine 3',5'-bis(diphosphate)  (cytosol)
   Genes: WP_012636153.1

44. Guanosine-3',5'-bis(diphosphate) 3'-diphosphatase, EC 3.1.7.2
   H2O + Guanosine 3',5'-bis(diphosphate) → GDP + Diphosphate  (cytosol)
   Genes: WP_015923831.1

45. Glutathione oxidoreductase, EC 1.8.1.7
   Oxidized glutathione + H+ + Nicotinamide adenine dinucleotide phosphate - reduced ⇌ 2 Reduced glutathione + Nicotinamide adenine dinucleotide phosphate  (cytosol)

46. GTP cyclohydrolase I, EC 3.5.4.16
   GTP + H2O → 2-Amino-4-hydroxy-6-(erythro-1,2,3-trihydroxypropyl)dihydropteridine triphosphate + Formate + H+  (cytosol)

47. Dihydroneopterin triphosphate pyrophosphatase, EC 3.6.1.67
   2-Amino-4-hydroxy-6-(erythro-1,2,3-trihydroxypropyl)dihydropteridine triphosphate + H2O → Dihydroneopterin monophosphate + H+ + Diphosphate  (cytosol)
   Genes: WP_012635493.1 or WP_012636268.1

48. Dihydroneopterin monophosphate dephosphorylase, EC 3.6.1.-
   Dihydroneopterin monophosphate + H2O → Dihydroneopterin + Phosphate  (cytosol)
   Genes: WP_012635493.1 or WP_012636268.1

49. Dihydroneopterin aldolase reversible, EC 4.1.2.25
   Dihydroneopterin ⇌ 6-hydroxymethyl dihydropterin + Glycolaldehyde  (cytosol)
   Genes: WP_012635277.1

50. 6-hydroxymethyl-dihydropterin pyrophosphokinase, EC 2.7.6.3
   6-hydroxymethyl dihydropterin + ATP → 6-hydroxymethyl-dihydropterin pyrophosphate + AMP + H+  (cytosol)

51. GTP cyclohydrolase II (25drapp), EC 3.5.4.25
   GTP + 3 H2O → 2,5-Diamino-6-(ribosylamino)-4-(3H)-pyrimidinone 5'-phosphate + Formate + 2 H+ + Diphosphate  (cytosol)
   Genes: WP_012635942.1

52. Diaminohydroxyphosphoribosylaminopryrimidine deaminase (25drapp), EC 3.5.4.26
   2,5-Diamino-6-(ribosylamino)-4-(3H)-pyrimidinone 5'-phosphate + H+ + H2O → 5-Amino-6-(5'-phosphoribosylamino)uracil + Ammonium  (cytosol)
   Genes: WP_012635940.1

53. 5-amino-6-(5-phosphoribosylamino)uracil reductase, EC 1.1.1.193
   5-Amino-6-(5'-phosphoribosylamino)uracil + H+ + Nicotinamide adenine dinucleotide phosphate - reduced → 5-Amino-6-(5'-phosphoribitylamino)uracil + Nicotinamide adenine dinucleotide phosphate  (cytosol)
   Genes: WP_012635940.1

54. Pyrimidine phosphatase, EC 3.1.3.-
   5-Amino-6-(5'-phosphoribitylamino)uracil + H2O → 4-(1-D-Ribitylamino)-5-aminouracil + Phosphate  (cytosol)

55. GTP diphosphokinase, EC 2.7.6.5
   ATP + GTP → AMP + Guanosine 3'-diphosphate 5'-triphosphate + H+  (cytosol)
   Genes: WP_012636153.1

56. Guanosine 3'-diphosphate 5'-triphosphate 3'-diphosphatase, EC 3.1.7.2
   Guanosine 3'-diphosphate 5'-triphosphate + H2O → GTP + Diphosphate  (cytosol)
   Genes: WP_015923831.1

57. Lipoate-ATP adenylate transferase, EC 2.7.7.63
   ATP + Lipoate → Lipoyl-AMP + Diphosphate  (cytosol)
   Genes: WP_012635454.1

58. Lipoyl-adenylate protein ligase
   Lipoyl-AMP → AMP + Lipoate (protein bound)  (cytosol)
   Genes: WP_012635454.1

59. 3-methyl-2-oxobutanoate hydroxymethyltransferase, EC 2.1.2.11
   3-Methyl-2-oxobutanoate + H2O + 5,10-Methylenetetrahydrofolate → 2-Dehydropantoate + 5,6,7,8-Tetrahydrofolate  (cytosol)

60. 2-dehydropantoate 2-reductase, EC 1.1.1.169
   2-Dehydropantoate + H+ + Nicotinamide adenine dinucleotide phosphate - reduced → Nicotinamide adenine dinucleotide phosphate + (R)-Pantoate  (cytosol)
   Genes: WP_012636024.1

61. Pantothenate synthase, EC 6.3.2.1
   Beta-Alanine + ATP + (R)-Pantoate → AMP + H+ + (R)-Pantothenate + Diphosphate  (cytosol)

62. Pantothenate kinase, EC 2.7.1.33
   ATP + (R)-Pantothenate → D-4'-Phosphopantothenate + ADP + H+  (cytosol)
   Genes: WP_012635028.1 or WP_012636231.1

63. Phosphopantothenate-cysteine ligase, EC 6.3.2.5
   D-4'-Phosphopantothenate + CTP + L-Cysteine → N-((R)-4-Phosphopantothenoyl)-L-cysteine + CMP + H+ + Diphosphate  (cytosol)
   Genes: WP_012635925.1

64. Phosphopantothenoylcysteine decarboxylase, EC 4.1.1.36
   N-((R)-4-Phosphopantothenoyl)-L-cysteine + H+ → CO2 + Pantetheine 4'-phosphate  (cytosol)
   Genes: WP_012635925.1

65. Pantetheine-phosphate adenylyltransferase, EC 2.7.7.3
   ATP + H+ + Pantetheine 4'-phosphate → Dephospho-CoA + Diphosphate  (cytosol)
   Genes: WP_012635955.1

66. Dephospho-CoA kinase, EC 2.7.1.24
   ATP + Dephospho-CoA → ADP + Coenzyme A + H+  (cytosol)
   Genes: WP_012635435.1 or WP_041605748.1

67. NAD diphosphatase, EC 3.6.1.9
   H2O + Nicotinamide adenine dinucleotide → AMP + 2 H+ + NMN  (cytosol)
   Genes: WP_012635189.1

68. Nicotinamide-nucleotide adenylyltransferase, EC 2.7.7.18
   ATP + H+ + NMN → Nicotinamide adenine dinucleotide + Diphosphate  (cytosol)
   Genes: WP_012636275.1

69. NAD kinase, EC 2.7.1.23
   ATP + Nicotinamide adenine dinucleotide → ADP + H+ + Nicotinamide adenine dinucleotide phosphate  (cytosol)
   Genes: WP_012635600.1

70. NAD synthase (nh3), EC 6.3.1.5
   ATP + Deamino-NAD+ + Ammonium → AMP + H+ + Nicotinamide adenine dinucleotide + Diphosphate  (cytosol)
   Genes: WP_015923620.1

71. Naphthoate synthase, EC 4.1.3.36
   O-Succinylbenzoyl-CoA → Coenzyme A + 1,4-Dihydroxy-2-naphthoate  (cytosol)

72. Octanoate non-lipoylated apo domain ligase
   ATP + H+ + Octanoate (n-C8:0) → AMP + Octanoate (protein bound) + Diphosphate  (cytosol)
   Genes: WP_012635454.1

73. Lipoate synthase
   [4Fe-4S] iron-sulfur cluster + 2 S-Adenosyl-L-methionine + H+ + Nicotinamide adenine dinucleotide + Octanoate (protein bound) → [2Fe-2S] iron-sulfur cluster + 2 5'-Deoxyadenosine + 2 Fe2+ + Lipoate (protein bound) + 2 L-Methionine + Nicotinamide adenine dinucleotide - reduced  (cytosol)

74. Biotin synthase
   [2Fe-2S] iron-sulfur cluster + S-Adenosyl-L-methionine + Dethiobiotin → [2Fe-1S] desulfurated iron-sulfur cluster + Biotin + 5'-Deoxyadenosine + H+ + L-Methionine  (cytosol)

75. ISC [2Fe-2S] regeneration
   [2Fe-1S] desulfurated iron-sulfur cluster + IscS with bound sulfur + IscU scaffold protein → 4 H+ + IscS sulfur acceptor protein + IscU with bound [2Fe-2S] cluster  (cytosol)
   Genes: WP_012635831.1 and WP_012635832.1

76. ISC Cysteine desulfuration
   L-Cysteine + IscS sulfur acceptor protein → L-Alanine + IscS with bound sulfur  (cytosol)
   Genes: WP_012635831.1

77. ISC [2Fe-2S] Synthesis II
   Flavin adenine dinucleotide reduced + 2 Fe2+ + 2 IscS with bound sulfur + IscU with bound [2Fe-2S] cluster → Flavin adenine dinucleotide oxidized + 6 H+ + 2 IscS sulfur acceptor protein + IscU with two bound [2Fe-2S] clusters  (cytosol)
   Genes: WP_012635831.1 and WP_012635832.1

78. ISC [4Fe-4S] Reduction
   Flavin adenine dinucleotide reduced + 2 H+ + IscU with two bound [2Fe-2S] clusters → Flavin adenine dinucleotide oxidized + IscU with bound [4Fe-4S] cluster  (cytosol)
   Genes: WP_012635831.1 and WP_012635832.1

79. ISC [4Fe-4S] Transfer
   4 H+ + IscU with bound [4Fe-4S] cluster → [4Fe-4S] iron-sulfur cluster + IscU scaffold protein  (cytosol)
   Genes: WP_012635831.1 and WP_012635832.1

80. ISC [2Fe-2S] Transfer
   4 H+ + IscU with bound [2Fe-2S] cluster → [2Fe-2S] iron-sulfur cluster + IscU scaffold protein  (cytosol)
   Genes: WP_012635831.1 and WP_012635832.1

81. 5'-deoxyadenosine nuclosidase
   5'-Deoxyadenosine + H2O → 5'-deoxyribose + Adenine  (cytosol)

Genes: WP_050748598.1, WP_012636135.1, WP_012635940.1, WP_012635023.1, WP_015923632.1, WP_015923850.1, WP_012635942.1, WP_012636369.1, WP_083763002.1, WP_012636412.1, WP_012636413.1, WP_012635277.1, WP_012635596.1, WP_050748605.1, WP_012635493.1, WP_012636268.1, WP_012635435.1, WP_041605748.1, WP_012636024.1, WP_012635718.1, WP_012635598.1, WP_083762933.1, WP_012636153.1, WP_015923831.1, WP_012635831.1, WP_012635832.1, WP_012635454.1, WP_012635721.1, WP_012635053.1, WP_012635052.1, WP_012635189.1, WP_012635600.1, WP_015923620.1, WP_012636275.1, WP_012635024.1, WP_012635127.1, WP_012636091.1, WP_012635357.1, WP_012635028.1, WP_012636231.1, WP_012635925.1, WP_012635955.1, WP_012635022.1, WP_012635943.1, WP_015923648.1, WP_015923841.1, WP_012635715.1, WP_012636380.1

Subsystem: Cofactor and Prosthetic Group Biosynthesis